Bacterial secretion system - Streptomyces aquilus
KEGG pathway saqu03070
Organism: Streptomyces aquilus (Prokaryotes > Bacteria > Actinomycetota > Streptomyces)
The steps and any description are KEGG's general ones. This genome's genes are matched to them by orthology.
Class: Environmental Information Processing > Membrane transport

Gram-negative bacteria secrete a wide range of proteins whose functions include biogenesis of organelles, such as pilli and flagella, nutrient acquisition, virulence, and efflux of drugs and other toxins. Six distinct secretion systems have been shown to mediate protein export through the inner and outer membranes of Gram-negative bacteria. These pathways are highly conserved throughout the Gram-negative bacterial species. In Gram-positive bacteria, secreted proteins are commonly translocated across the single membrane by the Sec pathway or the two-arginine (Tat) pathway.

Genes:
- secA (EJC51_20465): preprotein translocase subunit SecA [K03070; EC 7.4.2.8]
- secD (EJC51_10145): preprotein translocase subunit SecD [K03072]
- secE (EJC51_28950): preprotein translocase subunit SecE [K03073]
- secF (EJC51_10140): preprotein translocase subunit SecF [K03074]
- secG (EJC51_12930): preprotein translocase subunit SecG [K03075]
- secY (EJC51_29205): preprotein translocase subunit SecY [K03076]
- EJC51_34220: signal recognition particle protein [K03106; EC 3.6.5.4]
- ftsY (EJC51_34190): signal recognition particle-docking protein FtsY [K03110]
- tatC (EJC51_10860): sec-independent protein translocase protein TatC [K03118]
- yajC (EJC51_10150): preprotein translocase subunit YajC [K03210]
- EJC51_19585: YidC/Oxa1 family membrane protein insertase [K03217]
- yidC (EJC51_24735): membrane protein insertase YidC [K03217]
